TRNA-queuosine biosynthesis in Candidatus Chlamydia sanziniae

Class: tRNA modification. Proteins placed by automatic annotation (unreviewed entries).

Member: tRNA-guanosine(34) preQ1 transglycosylase (EC 2.4.2.29). Genes: tgt (Cs308_0808, A0A1A9HVG8)
  7-aminomethyl-7-carbaguanine + guanosine(34) in tRNA = 7-aminomethyl-7-carbaguanosine(34) in tRNA + guanine [RHEA:24104]
